# Cell division > cell cycle organisation > sister chromatid separation > cohesin loading > adherin-recruiting kinase (CDC7)

Organism: Solanum lycopersicum
Source: MapMan bin assignment (MapMan store resource 539)

Genes assigned to this bin (1):
- LOC101255123 (uncharacterized LOC101255123)

Identifier: 13.2.5.2.2
Parent bin: Cell division > cell cycle organisation > sister chromatid separation > cohesin loading
